Coenzyme M-coenzyme B heterodisulfide reduction in Methanoculleus taiwanensis

Class: Cofactor metabolism. Proteins placed by automatic annotation (unreviewed entries).

Other members. Genes: ABH15_06105 (A0A498GYN6), ABH15_06100 (A0A498GZK1), ABH15_06110 (A0A498H1A5)
